Pathway: Degradation of flavonoids - Cohnella sp. LGH
KEGG pathway cohl00946
Organism: Cohnella sp. LGH (Prokaryotes > Bacteria > Bacilli > Cohnella)
Genes are placed on KEGG's reference pathway by orthology. The organism may not use every step.
Only part of this genome's gene assignments is listed here.
Class: Metabolism > Biosynthesis of other secondary metabolites

Flavonoids are polyphenolic compounds with the C6-C3-C6 skeleton structure. Natural flavonoids, including their O-glycoside and C-glycoside forms, are synthesized as plant secondary metabolites and thus ubiquitously found in foods of plant origin. Because of the potential health benefits of dietary flavonoids, there has been much interest in characterizing the involvement of gut microbiome and identifying key metabolites and their interactions. For example, equol metabolized from soy products is known to have estrogenic activity.

Reactions
  Rutin => Isoquercitrin. Rutin + H2O <=> Isoquercitrin + beta-L-Rhamnose (R13063, EC 3.2.1.40). Catalysed by alpha-L-rhamnosidase: J4772_08555.
  Naringin => Naringenin 7-O-beta-D-glucoside. Naringin + H2O <=> Naringenin 7-O-beta-D-glucoside + beta-L-Rhamnose (R13064, EC 3.2.1.40). Catalysed by alpha-L-rhamnosidase: J4772_08555.
